# Fatty acid biosynthesis - Hujiaoplasma nucleasis
KEGG pathway tbk00061
Organism: Hujiaoplasma nucleasis (Prokaryotes > Bacteria > Mycoplasmatota > Hujiaoplasma)
Genes are placed on KEGG's reference pathway by orthology. The organism may not use every step.
Class: Metabolism > Lipid metabolism

[Fatty acid biosynthesis, elongation (module M00083, complete in this genome)]
(1) Acetyl-[acyl-carrier protein] + Malonyl-[acyl-carrier protein] => Acetoacetyl-[acp]. Acetyl-[acyl-carrier protein] + Malonyl-[acyl-carrier protein] <=> Acetoacetyl-[acp] + CO2 + Acyl-carrier protein (R04355, EC 2.3.1.179). Catalysed by 3-oxoacyl-[acyl-carrier-protein] synthase II: fabF (HF295_07950).
(2) Acetoacetyl-[acp] <=> (3R)-3-Hydroxybutanoyl-[acyl-carrier protein]. (3R)-3-Hydroxybutanoyl-[acyl-carrier protein] + NADP+ <=> Acetoacetyl-[acp] + NADPH + H+ (R04533, EC 1.1.1.100). Catalysed by 3-oxoacyl-[acyl-carrier protein] reductase: HF295_04155, fabG (HF295_07955).
(3) (3R)-3-Hydroxybutanoyl-[acyl-carrier protein] <=> But-2-enoyl-[acyl-carrier protein]. (3R)-3-Hydroxybutanoyl-[acyl-carrier protein] <=> But-2-enoyl-[acyl-carrier protein] + H2O (R04428, EC 4.2.1.59). Catalysed by 3-hydroxyacyl-[acyl-carrier-protein] dehydratase: fabZ (HF295_07945).
(4) But-2-enoyl-[acyl-carrier protein] <=> Butyryl-[acp]. Butyryl-[acp] + NAD+ <=> But-2-enoyl-[acyl-carrier protein] + NADH + H+ (R04429, EC 1.3.1.9). Catalysed by enoyl-[acyl-carrier protein] reductase II: fabK (HF295_07965).
(5) Butyryl-[acp] + Malonyl-[acyl-carrier protein] => 3-Oxohexanoyl-[acp]. Butyryl-[acp] + Malonyl-[acyl-carrier protein] <=> 3-Oxohexanoyl-[acp] + CO2 + Acyl-carrier protein (R04952, EC 2.3.1.179). Catalysed by 3-oxoacyl-[acyl-carrier-protein] synthase II: fabF.
(6) 3-Oxohexanoyl-[acp] <=> (3R)-3-Hydroxyhexanoyl-[acyl-carrier protein]. (3R)-3-Hydroxyhexanoyl-[acyl-carrier protein] + NADP+ <=> 3-Oxohexanoyl-[acp] + NADPH + H+ (R04953, EC 1.1.1.100). Catalysed by 3-oxoacyl-[acyl-carrier protein] reductase: HF295_04155, fabG.
(7) (3R)-3-Hydroxyhexanoyl-[acyl-carrier protein] <=> trans-Hex-2-enoyl-[acp]. (3R)-3-Hydroxyhexanoyl-[acyl-carrier protein] <=> trans-Hex-2-enoyl-[acp] + H2O (R04954, EC 4.2.1.59). Catalysed by 3-hydroxyacyl-[acyl-carrier-protein] dehydratase: fabZ.
(8) trans-Hex-2-enoyl-[acp] <=> Hexanoyl-[acp]. Hexanoyl-[acp] + NAD+ <=> trans-Hex-2-enoyl-[acp] + NADH + H+ (R04955, EC 1.3.1.9). Catalysed by enoyl-[acyl-carrier protein] reductase II: fabK.
(9) Hexanoyl-[acp] + Malonyl-[acyl-carrier protein] => 3-Oxooctanoyl-[acp]. Hexanoyl-[acp] + Malonyl-[acyl-carrier protein] <=> 3-Oxooctanoyl-[acp] + CO2 + Acyl-carrier protein (R04957, EC 2.3.1.179). Catalysed by 3-oxoacyl-[acyl-carrier-protein] synthase II: fabF.
(10) 3-Oxooctanoyl-[acp] <=> (3R)-3-Hydroxyoctanoyl-[acyl-carrier protein]. (3R)-3-Hydroxyoctanoyl-[acyl-carrier protein] + NADP+ <=> 3-Oxooctanoyl-[acp] + NADPH + H+ (R04536, EC 1.1.1.100). Catalysed by 3-oxoacyl-[acyl-carrier protein] reductase: HF295_04155, fabG.
(11) (3R)-3-Hydroxyoctanoyl-[acyl-carrier protein] <=> trans-Oct-2-enoyl-[acp]. (3R)-3-Hydroxyoctanoyl-[acyl-carrier protein] <=> trans-Oct-2-enoyl-[acp] + H2O (R04537, EC 4.2.1.59). Catalysed by 3-hydroxyacyl-[acyl-carrier-protein] dehydratase: fabZ.
(12) trans-Oct-2-enoyl-[acp] <=> Octanoyl-[acp]. Octanoyl-[acp] + NAD+ <=> trans-Oct-2-enoyl-[acp] + NADH + H+ (R04958, EC 1.3.1.9). Catalysed by enoyl-[acyl-carrier protein] reductase II: fabK.
(13) Octanoyl-[acp] + Malonyl-[acyl-carrier protein] => 3-Oxodecanoyl-[acp]. Octanoyl-[acp] + Malonyl-[acyl-carrier protein] <=> 3-Oxodecanoyl-[acp] + CO2 + Acyl-carrier protein (R04960, EC 2.3.1.179). Catalysed by 3-oxoacyl-[acyl-carrier-protein] synthase II: fabF.
(14) 3-Oxodecanoyl-[acp] <=> (3R)-3-Hydroxydecanoyl-[acyl-carrier protein]. (3R)-3-Hydroxydecanoyl-[acyl-carrier protein] + NADP+ <=> 3-Oxodecanoyl-[acp] + NADPH (R04534, EC 1.1.1.100). Catalysed by 3-oxoacyl-[acyl-carrier protein] reductase: HF295_04155, fabG.
(15) (3R)-3-Hydroxydecanoyl-[acyl-carrier protein] <=> trans-Dec-2-enoyl-[acp]. (3R)-3-Hydroxydecanoyl-[acyl-carrier protein] <=> trans-Dec-2-enoyl-[acp] + H2O (R04535, EC 4.2.1.59). Catalysed by 3-hydroxyacyl-[acyl-carrier-protein] dehydratase: fabZ.
(16) trans-Dec-2-enoyl-[acp] <=> Decanoyl-[acp]. Decanoyl-[acp] + NAD+ <=> trans-Dec-2-enoyl-[acp] + NADH + H+ (R04961, EC 1.3.1.9). Catalysed by enoyl-[acyl-carrier protein] reductase II: fabK.
(17) Decanoyl-[acp] + Malonyl-[acyl-carrier protein] => 3-Oxododecanoyl-[acp]. Decanoyl-[acp] + Malonyl-[acyl-carrier protein] <=> 3-Oxododecanoyl-[acp] + CO2 + Acyl-carrier protein (R04963, EC 2.3.1.179). Catalysed by 3-oxoacyl-[acyl-carrier-protein] synthase II: fabF.
(18) 3-Oxododecanoyl-[acp] <=> (3R)-3-Hydroxydodecanoyl-[acyl-carrier protein]. (3R)-3-Hydroxydodecanoyl-[acyl-carrier protein] + NADP+ <=> 3-Oxododecanoyl-[acp] + NADPH + H+ (R04964, EC 1.1.1.100). Catalysed by 3-oxoacyl-[acyl-carrier protein] reductase: HF295_04155, fabG.
(19) (3R)-3-Hydroxydodecanoyl-[acyl-carrier protein] <=> trans-Dodec-2-enoyl-[acp]. (3R)-3-Hydroxydodecanoyl-[acyl-carrier protein] <=> trans-Dodec-2-enoyl-[acp] + H2O (R04965, EC 4.2.1.59). Catalysed by 3-hydroxyacyl-[acyl-carrier-protein] dehydratase: fabZ.
(20) trans-Dodec-2-enoyl-[acp] <=> Dodecanoyl-[acyl-carrier protein]. Dodecanoyl-[acyl-carrier protein] + NAD+ <=> trans-Dodec-2-enoyl-[acp] + NADH + H+ (R04724, EC 1.3.1.9). Catalysed by enoyl-[acyl-carrier protein] reductase II: fabK.
(21) Dodecanoyl-[acyl-carrier protein] + Malonyl-[acyl-carrier protein] => 3-Oxotetradecanoyl-[acp]. Dodecanoyl-[acyl-carrier protein] + Malonyl-[acyl-carrier protein] <=> 3-Oxotetradecanoyl-[acp] + CO2 + Acyl-carrier protein (R04726, EC 2.3.1.179). Catalysed by 3-oxoacyl-[acyl-carrier-protein] synthase II: fabF.
(22) 3-Oxotetradecanoyl-[acp] <=> (3R)-3-Hydroxytetradecanoyl-[acyl-carrier protein]. (3R)-3-Hydroxytetradecanoyl-[acyl-carrier protein] + NADP+ <=> 3-Oxotetradecanoyl-[acp] + NADPH + H+ (R04566, EC 1.1.1.100). Catalysed by 3-oxoacyl-[acyl-carrier protein] reductase: HF295_04155, fabG.
(23) (3R)-3-Hydroxytetradecanoyl-[acyl-carrier protein] <=> trans-Tetradec-2-enoyl-[acp]. (3R)-3-Hydroxytetradecanoyl-[acyl-carrier protein] <=> trans-Tetradec-2-enoyl-[acp] + H2O (R04568, EC 4.2.1.59). Catalysed by 3-hydroxyacyl-[acyl-carrier-protein] dehydratase: fabZ.
(24) trans-Tetradec-2-enoyl-[acp] <=> Tetradecanoyl-[acp]. Tetradecanoyl-[acp] + NAD+ <=> trans-Tetradec-2-enoyl-[acp] + NADH + H+ (R04966, EC 1.3.1.9). Catalysed by enoyl-[acyl-carrier protein] reductase II: fabK.
(25) Tetradecanoyl-[acp] + Malonyl-[acyl-carrier protein] => 3-Oxohexadecanoyl-[acp]. Tetradecanoyl-[acp] + Malonyl-[acyl-carrier protein] <=> 3-Oxohexadecanoyl-[acp] + CO2 + Acyl-carrier protein (R04968, EC 2.3.1.179). Catalysed by 3-oxoacyl-[acyl-carrier-protein] synthase II: fabF.
(26) 3-Oxohexadecanoyl-[acp] <=> (3R)-3-Hydroxypalmitoyl-[acyl-carrier protein]. (3R)-3-Hydroxypalmitoyl-[acyl-carrier protein] + NADP+ <=> 3-Oxohexadecanoyl-[acp] + NADPH + H+ (R04543, EC 1.1.1.100). Catalysed by 3-oxoacyl-[acyl-carrier protein] reductase: HF295_04155, fabG.
(27) (3R)-3-Hydroxypalmitoyl-[acyl-carrier protein] <=> trans-Hexadec-2-enoyl-[acp]. (3R)-3-Hydroxypalmitoyl-[acyl-carrier protein] <=> trans-Hexadec-2-enoyl-[acp] + H2O (R04544, EC 4.2.1.59). Catalysed by 3-hydroxyacyl-[acyl-carrier-protein] dehydratase: fabZ.
(28) trans-Hexadec-2-enoyl-[acp] <=> Hexadecanoyl-[acp]. Hexadecanoyl-[acp] + NAD+ <=> trans-Hexadec-2-enoyl-[acp] + NADH + H+ (R04969, EC 1.3.1.9). Catalysed by enoyl-[acyl-carrier protein] reductase II: fabK.

[Fatty acid biosynthesis, initiation (module M00082, complete in this genome)]
(1) Acetyl-CoA <=> Malonyl-CoA. ATP + Acetyl-CoA + HCO3- <=> ADP + Orthophosphate + Malonyl-CoA (R00742, EC 6.4.1.2). Catalysed by acetyl-CoA carboxylase, biotin carboxylase subunit: HF295_07985; acetyl-CoA carboxylase carboxyl transferase subunit alpha: HF295_07975; acetyl-CoA carboxylase carboxyl transferase subunit beta: HF295_07980; acetyl-CoA carboxylase biotin carboxyl carrier protein: accB (HF295_07990).
(2) Malonyl-CoA => Malonyl-[acyl-carrier protein]. Malonyl-CoA + Acyl-carrier protein <=> CoA + Malonyl-[acyl-carrier protein] (R01626, EC 2.3.1.39). Catalysed by [acyl-carrier-protein] S-malonyltransferase: HF295_07960.
(3) From the substrate of step 1: Acetyl-CoA => Acetyl-[acyl-carrier protein]. Reaction R01624. No gene is listed for this step.
(4) Acetyl-[acyl-carrier protein] + Malonyl-[acyl-carrier protein] => Acetoacetyl-[acp]. Reaction R04355 (fabF), as in step 1 of module M00083.
* Alternative to steps 3-4: Acetyl-CoA + Malonyl-[acyl-carrier protein] => Acetoacetyl-[acp]. Acetyl-CoA + Malonyl-[acyl-carrier protein] <=> Acetoacetyl-[acp] + CoA + CO2 (R10707, EC 2.3.1.180). Catalysed by 3-oxoacyl-[acyl-carrier-protein] synthase III: HF295_04150, HF295_07970.

[Further reactions]
* Hexadecanoic acid => Palmitoyl-CoA. ATP + Hexadecanoic acid + CoA <=> AMP + Palmitoyl-CoA + Diphosphate (R01280, EC 6.2.1.3). Catalysed by long-chain-fatty-acid---CoA ligase: HF295_00900.
* Acyl-[acyl-carrier protein] + Malonyl-[acyl-carrier protein] => 3-Oxoacyl-[acyl-carrier protein]. Acyl-[acyl-carrier protein] + Malonyl-[acyl-carrier protein] <=> 3-Oxoacyl-[acyl-carrier protein] + CO2 + Acyl-carrier protein (R02768, EC 2.3.1.179). Catalysed by 3-oxoacyl-[acyl-carrier-protein] synthase II: fabF.
* 3-Oxoacyl-[acyl-carrier protein] <=> (3R)-3-Hydroxyacyl-[acyl-carrier protein]. (3R)-3-Hydroxyacyl-[acyl-carrier protein] + NADP+ <=> 3-Oxoacyl-[acyl-carrier protein] + NADPH + H+ (R02767, EC 1.1.1.100). Catalysed by 3-oxoacyl-[acyl-carrier protein] reductase: HF295_04155, fabG.
* (3R)-3-Hydroxyacyl-[acyl-carrier protein] <=> trans-2,3-Dehydroacyl-[acyl-carrier protein]. (3R)-3-Hydroxyacyl-[acyl-carrier protein] <=> trans-2,3-Dehydroacyl-[acyl-carrier protein] + H2O (R10208, EC 4.2.1.59). Catalysed by 3-hydroxyacyl-[acyl-carrier-protein] dehydratase: fabZ.
* trans-2,3-Dehydroacyl-[acyl-carrier protein] <=> Acyl-[acyl-carrier protein]. Acyl-[acyl-carrier protein] + NAD+ <=> trans-2,3-Dehydroacyl-[acyl-carrier protein] + NADH + H+ (R01403, EC 1.3.1.9). Catalysed by enoyl-[acyl-carrier protein] reductase II: fabK.
* Hexadecanoyl-[acp] + Malonyl-[acyl-carrier protein] => 3-Oxostearoyl-[acp]. Hexadecanoyl-[acp] + Malonyl-[acyl-carrier protein] <=> 3-Oxostearoyl-[acp] + Acyl-carrier protein + CO2 (R07762, EC 2.3.1.179). Catalysed by 3-oxoacyl-[acyl-carrier-protein] synthase II: fabF.
* 3-Oxostearoyl-[acp] <=> (3R)-3-Hydroxyoctadecanoyl-[acyl-carrier protein]. 3-Oxostearoyl-[acp] + NADPH + H+ <=> (3R)-3-Hydroxyoctadecanoyl-[acyl-carrier protein] + NADP+ (R07763, EC 1.1.1.100). Catalysed by 3-oxoacyl-[acyl-carrier protein] reductase: HF295_04155, fabG.
* (3R)-3-Hydroxyoctadecanoyl-[acyl-carrier protein] <=> (2E)-Octadecenoyl-[acp]. (3R)-3-Hydroxyoctadecanoyl-[acyl-carrier protein] <=> (2E)-Octadecenoyl-[acp] + H2O (R07764, EC 2.3.1.-, 4.2.1.-). Catalysed by 3-hydroxyacyl-[acyl-carrier-protein] dehydratase: fabZ.
* (2E)-Octadecenoyl-[acp] <=> Octadecanoyl-[acyl-carrier protein]. (2E)-Octadecenoyl-[acp] + NADH + H+ <=> Octadecanoyl-[acyl-carrier protein] + NAD+ (R07765, EC 1.3.1.9). Catalysed by enoyl-[acyl-carrier protein] reductase II: fabK.
* Long-chain fatty acid => Long-chain acyl-CoA. ATP + Long-chain fatty acid + CoA <=> AMP + Diphosphate + Long-chain acyl-CoA (R00390, EC 6.2.1.3). Catalysed by long-chain-fatty-acid---CoA ligase: HF295_00900.

[Other genes on the map]
* HF295_01415: acyl carrier protein [K02078]
* acpP (HF295_07995): acyl carrier protein [K02078]

[Modules complete in this genome]
* beta-Oxidation, acyl-CoA synthesis (M00086)
* Fatty acid biosynthesis, initiation (M00082)
* Fatty acid biosynthesis, elongation (M00083)
